IMP biosynthesis via salvage pathway in Fermentimonas caenicola

Class: Purine metabolism. Proteins placed by automatic annotation (unreviewed entries).

Sub-pathway: IMP from hypoxanthine
Step 1 of 1: hypoxanthine phosphoribosyltransferase (EC 2.4.2.8). Genes: ING2E5B_1643 (A0A098C0H9)
  GMP + diphosphate = guanine + 5-phospho-alpha-D-ribose 1-diphosphate [RHEA:25424]
  IMP + diphosphate = hypoxanthine + 5-phospho-alpha-D-ribose 1-diphosphate [RHEA:17973]
